# snap_masked-scaffold2035-abinit-gene-0.6 targets (part 2 of 7)

Organism: Eragrostis tef
Source: PlantRegMap
Method: promoter scan with the factor's binding motif, no further support

Genes with the motif in their promoter, continued:
maker-scaffold8279-snap-gene-0.37, maker-scaffold2791-augustus-gene-0.29, maker-scaffold843-augustus-gene-0.22, maker-scaffold553-snap-gene-4.38, maker-scaffold6042-snap-gene-0.48, maker-scaffold7772-snap-gene-0.0, snap_masked-scaffold4493-abinit-gene-0.19, maker-scaffold5181-snap-gene-0.36, maker-scaffold8077-snap-gene-0.38, maker-scaffold5871-snap-gene-0.46, snap_masked-scaffold1683-abinit-gene-0.23, maker-scaffold6040-augustus-gene-0.32, snap_masked-scaffold313-abinit-gene-0.11, maker-scaffold5482-augustus-gene-0.35, maker-scaffold1093-snap-gene-0.50, maker-scaffold2053-snap-gene-0.37, maker-scaffold5643-augustus-gene-1.25, maker-scaffold2049-augustus-gene-1.15, augustus_masked-scaffold1418-abinit-gene-1.3, maker-scaffold371-augustus-gene-1.45, maker-scaffold105-snap-gene-0.39, maker-scaffold5643-augustus-gene-1.31, maker-scaffold3727-augustus-gene-0.39, maker-scaffold2744-snap-gene-0.23, maker-scaffold5345-snap-gene-0.44,
maker-scaffold3560-augustus-gene-2.31, maker-scaffold8186-augustus-gene-0.42, augustus_masked-scaffold8-abinit-gene-0.3, maker-scaffold4990-augustus-gene-0.20, maker-scaffold3040-augustus-gene-0.36, augustus_masked-scaffold7214-abinit-gene-0.3, maker-scaffold15867-snap-gene-0.7, maker-scaffold3009-augustus-gene-0.28, maker-scaffold1281-snap-gene-0.39, maker-scaffold7085-augustus-gene-0.43, snap_masked-scaffold1948-abinit-gene-0.31, maker-scaffold8269-augustus-gene-0.41, maker-scaffold1027-snap-gene-1.52, maker-scaffold15732-snap-gene-0.21, maker-scaffold4814-augustus-gene-0.26, maker-scaffold1135-augustus-gene-1.18, maker-scaffold7268-augustus-gene-0.39, maker-scaffold3973-snap-gene-1.42, maker-scaffold7347-augustus-gene-0.39, maker-scaffold1265-augustus-gene-0.32, maker-scaffold718-augustus-gene-0.43, maker-scaffold2890-augustus-gene-1.34, snap_masked-scaffold5973-abinit-gene-1.11, snap_masked-scaffold6435-abinit-gene-0.26, maker-scaffold1490-augustus-gene-2.38,
maker-scaffold702-augustus-gene-0.14, maker-scaffold1137-snap-gene-0.35, snap_masked-scaffold7863-abinit-gene-0.5, maker-scaffold16173-augustus-gene-0.2, maker-scaffold10158-augustus-gene-0.19, maker-scaffold16809-snap-gene-0.22, maker-scaffold719-augustus-gene-0.32, maker-scaffold4959-snap-gene-1.43, snap_masked-scaffold4519-abinit-gene-1.25, maker-scaffold1515-augustus-gene-0.27, maker-scaffold5876-augustus-gene-0.27, maker-scaffold1865-snap-gene-0.33, maker-scaffold6158-augustus-gene-0.41, maker-scaffold3412-augustus-gene-3.30, maker-scaffold1002-snap-gene-0.24, maker-scaffold4944-augustus-gene-2.29, maker-scaffold4509-augustus-gene-0.28, maker-scaffold445-augustus-gene-1.31, maker-scaffold269-snap-gene-2.91, maker-scaffold3161-snap-gene-0.63, maker-scaffold775-snap-gene-0.23, maker-scaffold832-augustus-gene-0.38, maker-scaffold5054-snap-gene-0.26, maker-scaffold2703-augustus-gene-1.48, maker-scaffold5040-snap-gene-0.31,
maker-scaffold5041-snap-gene-1.56, maker-scaffold1669-augustus-gene-0.19, maker-scaffold1115-snap-gene-0.33, maker-scaffold510-augustus-gene-0.18, maker-scaffold1723-snap-gene-0.24, maker-scaffold346-snap-gene-1.46, maker-scaffold4012-augustus-gene-1.35, maker-scaffold11484-snap-gene-0.7, maker-scaffold1749-augustus-gene-1.29, snap_masked-scaffold17555-abinit-gene-0.6, maker-scaffold2397-augustus-gene-1.33, maker-scaffold602-snap-gene-0.42, maker-scaffold11196-snap-gene-0.19, maker-scaffold7787-augustus-gene-0.28, maker-scaffold3572-augustus-gene-0.37, maker-scaffold200-snap-gene-0.39, maker-scaffold4271-snap-gene-0.27, maker-scaffold988-snap-gene-1.45, maker-scaffold2724-augustus-gene-0.47, snap_masked-scaffold13443-abinit-gene-0.1, maker-scaffold5703-snap-gene-0.12, maker-scaffold2532-snap-gene-1.24, maker-scaffold346-snap-gene-1.50, maker-scaffold1504-augustus-gene-0.31, maker-scaffold2071-snap-gene-2.48,
maker-scaffold10297-snap-gene-0.47, maker-scaffold10781-snap-gene-0.16, maker-scaffold11721-snap-gene-0.17, maker-scaffold878-augustus-gene-0.22, maker-scaffold2031-augustus-gene-0.34, maker-scaffold3420-augustus-gene-0.32, snap_masked-scaffold389-abinit-gene-0.27, snap_masked-scaffold3423-abinit-gene-1.3, maker-scaffold3695-augustus-gene-1.8, maker-scaffold5315-augustus-gene-1.25, maker-scaffold8050-snap-gene-1.12, snap_masked-scaffold3223-abinit-gene-2.27, maker-scaffold1669-snap-gene-1.26, augustus_masked-scaffold819-abinit-gene-0.0, maker-scaffold10044-snap-gene-0.34, maker-scaffold1795-snap-gene-2.50, maker-scaffold159-snap-gene-4.35, maker-scaffold3275-augustus-gene-0.34, maker-scaffold1303-snap-gene-0.41, maker-scaffold7871-snap-gene-0.28, maker-scaffold6153-snap-gene-0.55, maker-scaffold4838-augustus-gene-0.26, snap_masked-scaffold2961-abinit-gene-0.24, maker-scaffold6672-augustus-gene-0.31, maker-scaffold779-snap-gene-0.32,
maker-scaffold5185-augustus-gene-0.8, maker-scaffold3019-snap-gene-0.13, maker-scaffold2194-snap-gene-2.14, maker-scaffold2244-augustus-gene-4.44, maker-scaffold10560-augustus-gene-1.19, maker-scaffold4235-augustus-gene-1.9, maker-scaffold1052-snap-gene-1.64, maker-scaffold821-snap-gene-0.37, maker-scaffold4860-augustus-gene-0.29, snap_masked-scaffold1214-abinit-gene-0.22, maker-scaffold3356-snap-gene-0.34, augustus_masked-scaffold5601-abinit-gene-2.11, maker-scaffold2729-snap-gene-0.49, augustus_masked-scaffold2944-abinit-gene-0.5, maker-scaffold2994-augustus-gene-0.34, maker-scaffold4252-augustus-gene-1.21, maker-scaffold4687-augustus-gene-2.42, maker-scaffold2928-snap-gene-0.24, maker-scaffold942-snap-gene-2.45, snap_masked-scaffold12549-abinit-gene-0.1, maker-scaffold6638-snap-gene-0.38, maker-scaffold10177-snap-gene-0.24, maker-scaffold5535-augustus-gene-0.14, maker-scaffold4053-augustus-gene-0.38, snap_masked-scaffold171-abinit-gene-1.40,
maker-scaffold5824-snap-gene-0.24, maker-scaffold3069-snap-gene-0.30, maker-scaffold2985-augustus-gene-0.19, maker-scaffold11168-snap-gene-0.3, maker-scaffold6995-augustus-gene-0.9, maker-scaffold2717-augustus-gene-1.21, maker-scaffold12370-augustus-gene-0.21, maker-scaffold4609-augustus-gene-0.40, maker-scaffold1515-augustus-gene-0.28, maker-scaffold3455-augustus-gene-0.32, maker-scaffold4802-augustus-gene-0.44, maker-scaffold4983-snap-gene-0.34, maker-scaffold4447-snap-gene-0.20, maker-scaffold48-augustus-gene-2.35, maker-scaffold4428-snap-gene-0.37, maker-scaffold5315-snap-gene-2.17, maker-scaffold465-snap-gene-0.33, augustus_masked-scaffold1934-abinit-gene-1.14, maker-scaffold1341-snap-gene-1.51, snap_masked-scaffold11304-abinit-gene-0.5, maker-scaffold2175-augustus-gene-0.36, maker-scaffold4595-snap-gene-1.37, maker-scaffold1673-snap-gene-0.66, maker-scaffold2640-augustus-gene-1.41, maker-scaffold1875-snap-gene-0.43,
maker-scaffold1595-snap-gene-1.20, maker-scaffold12265-augustus-gene-0.8, maker-scaffold4278-snap-gene-1.52, maker-scaffold2914-snap-gene-0.29, maker-scaffold18173-snap-gene-0.19, maker-scaffold1636-snap-gene-1.50, maker-scaffold5285-snap-gene-0.15, maker-scaffold5601-snap-gene-2.41, maker-scaffold3456-augustus-gene-0.21, maker-scaffold3677-snap-gene-0.44, maker-scaffold2341-snap-gene-0.38, maker-scaffold1504-augustus-gene-0.27, maker-scaffold30-snap-gene-0.32, snap_masked-scaffold4725-abinit-gene-0.19, maker-scaffold9970-snap-gene-0.31, maker-scaffold1313-augustus-gene-1.34, augustus_masked-scaffold2782-abinit-gene-0.15, augustus_masked-scaffold9638-abinit-gene-0.2, maker-scaffold1304-snap-gene-1.53, maker-scaffold743-snap-gene-0.44, maker-scaffold4231-snap-gene-0.28, maker-scaffold2847-snap-gene-0.29, maker-scaffold329-augustus-gene-0.19, maker-scaffold8184-augustus-gene-0.13, maker-scaffold7109-snap-gene-0.32,
augustus_masked-scaffold1587-abinit-gene-1.0, maker-scaffold4-snap-gene-1.53, maker-scaffold8574-snap-gene-0.18, maker-scaffold5087-snap-gene-0.32, augustus_masked-scaffold1942-abinit-gene-2.4, maker-scaffold3774-snap-gene-2.44, maker-scaffold6857-augustus-gene-0.27, maker-scaffold3306-snap-gene-1.52, maker-scaffold7881-snap-gene-0.15, maker-scaffold787-augustus-gene-0.30, maker-scaffold4945-snap-gene-0.55, maker-scaffold7021-snap-gene-0.7, maker-scaffold13740-snap-gene-0.18, maker-scaffold1813-augustus-gene-0.31, maker-scaffold712-snap-gene-0.19, maker-scaffold4252-snap-gene-0.52, augustus_masked-scaffold10437-abinit-gene-0.8, snap_masked-scaffold2684-abinit-gene-1.15, augustus_masked-scaffold9972-abinit-gene-0.8, augustus_masked-scaffold2525-abinit-gene-0.0, maker-scaffold2847-snap-gene-0.30, maker-scaffold6517-snap-gene-0.37, maker-scaffold4557-augustus-gene-0.26, maker-scaffold1535-snap-gene-1.54, maker-scaffold1314-snap-gene-1.37,
maker-scaffold8793-snap-gene-0.30, snap_masked-scaffold10706-abinit-gene-0.22, maker-scaffold245-snap-gene-0.21, maker-scaffold14816-snap-gene-0.27, maker-scaffold2462-augustus-gene-1.41, maker-scaffold869-augustus-gene-0.29, snap_masked-scaffold9927-abinit-gene-0.9, maker-scaffold3204-augustus-gene-1.27, maker-scaffold11949-augustus-gene-0.6, maker-scaffold1813-snap-gene-1.31, maker-scaffold2252-snap-gene-0.53, maker-scaffold3143-snap-gene-0.35, maker-scaffold11471-snap-gene-0.18, maker-scaffold3688-snap-gene-1.34, maker-scaffold5550-snap-gene-1.43, maker-scaffold4425-snap-gene-0.14, maker-scaffold3078-augustus-gene-1.22, maker-scaffold10974-snap-gene-0.27, maker-scaffold8847-augustus-gene-0.21, maker-scaffold4341-augustus-gene-0.15, maker-scaffold1130-snap-gene-1.28, maker-scaffold4022-snap-gene-0.30, snap_masked-scaffold972-abinit-gene-0.22, maker-scaffold8290-snap-gene-0.28, snap_masked-scaffold585-abinit-gene-0.18,
snap_masked-scaffold7673-abinit-gene-0.9, snap_masked-scaffold5768-abinit-gene-0.26, maker-scaffold15932-augustus-gene-0.2, maker-scaffold7710-snap-gene-0.20, maker-scaffold2856-snap-gene-0.35, maker-scaffold105-augustus-gene-5.61, maker-scaffold1726-augustus-gene-0.24, maker-scaffold2046-augustus-gene-0.28, maker-scaffold7338-augustus-gene-0.33, maker-scaffold271-snap-gene-0.46, maker-scaffold105-augustus-gene-5.60, maker-scaffold4603-snap-gene-0.37, maker-scaffold2271-snap-gene-0.7, augustus_masked-scaffold6221-abinit-gene-0.2, maker-scaffold2950-snap-gene-0.37, snap_masked-scaffold875-abinit-gene-0.12, snap_masked-scaffold2443-abinit-gene-3.26, maker-scaffold7129-snap-gene-0.10, maker-scaffold165-snap-gene-2.30, maker-scaffold3688-augustus-gene-2.37, augustus_masked-scaffold572-abinit-gene-1.0, maker-scaffold1373-augustus-gene-0.20, augustus_masked-scaffold2204-abinit-gene-1.10, maker-scaffold2340-augustus-gene-1.28, maker-scaffold921-augustus-gene-0.28,
maker-scaffold2575-augustus-gene-1.21, maker-scaffold848-snap-gene-1.50, snap_masked-scaffold3159-abinit-gene-1.33, maker-scaffold5028-augustus-gene-0.14, maker-scaffold4784-snap-gene-0.43, maker-scaffold383-augustus-gene-2.28, maker-scaffold202-snap-gene-3.38, maker-scaffold3216-augustus-gene-0.34, maker-scaffold4585-augustus-gene-2.18, snap_masked-scaffold5660-abinit-gene-0.24, maker-scaffold372-augustus-gene-1.33, maker-scaffold1526-snap-gene-0.10, maker-scaffold5799-augustus-gene-0.25, maker-scaffold746-snap-gene-0.55, maker-scaffold4783-snap-gene-0.9, maker-scaffold3349-snap-gene-0.40, maker-scaffold4327-snap-gene-0.59, maker-scaffold984-augustus-gene-0.36, maker-scaffold2662-augustus-gene-0.32, maker-scaffold2737-snap-gene-0.54, maker-scaffold2452-snap-gene-2.37, maker-scaffold3564-augustus-gene-0.28, maker-scaffold2678-augustus-gene-1.34, maker-scaffold3767-snap-gene-1.32, maker-scaffold2485-snap-gene-1.16,
augustus_masked-scaffold180-abinit-gene-0.9, maker-scaffold5830-augustus-gene-0.20, maker-scaffold2454-augustus-gene-0.19, maker-scaffold5494-augustus-gene-0.32, snap_masked-scaffold6707-abinit-gene-1.15, maker-scaffold6548-augustus-gene-0.16, maker-scaffold1316-snap-gene-2.5, maker-scaffold6311-snap-gene-0.32, maker-scaffold3647-snap-gene-1.14, maker-scaffold7345-augustus-gene-0.25, maker-scaffold8488-snap-gene-0.12, snap_masked-scaffold4175-abinit-gene-1.12, maker-scaffold7842-augustus-gene-2.40, snap_masked-scaffold2595-abinit-gene-0.6, maker-scaffold330-snap-gene-0.52, maker-scaffold1614-snap-gene-0.19, maker-scaffold8146-snap-gene-0.4, augustus_masked-scaffold2236-abinit-gene-1.15, maker-scaffold16157-augustus-gene-0.9, maker-scaffold317-augustus-gene-0.28, maker-scaffold5286-augustus-gene-0.53, maker-scaffold1750-snap-gene-1.40, maker-scaffold3007-snap-gene-0.27, maker-scaffold6042-augustus-gene-1.51, maker-scaffold3813-snap-gene-1.16,
maker-scaffold2067-snap-gene-0.32, maker-scaffold942-snap-gene-2.43, maker-scaffold6289-augustus-gene-0.41, maker-scaffold2025-snap-gene-2.47, augustus_masked-scaffold3074-abinit-gene-0.8, maker-scaffold3173-snap-gene-0.46, maker-scaffold2371-augustus-gene-0.33, maker-scaffold5861-snap-gene-0.49, augustus_masked-scaffold3854-abinit-gene-0.1, maker-scaffold1886-augustus-gene-1.38, maker-scaffold6690-snap-gene-0.19, augustus_masked-C8501795-abinit-gene-0.0, maker-scaffold6343-snap-gene-1.12, maker-scaffold7505-augustus-gene-0.31, augustus_masked-scaffold449-abinit-gene-0.5, maker-scaffold7192-augustus-gene-0.39, maker-scaffold782-snap-gene-1.34, maker-scaffold449-augustus-gene-2.30, maker-scaffold4037-snap-gene-3.36, maker-scaffold3477-snap-gene-0.3, maker-scaffold4230-augustus-gene-0.26, maker-scaffold10356-snap-gene-0.5, maker-scaffold105-augustus-gene-1.46, maker-scaffold3223-snap-gene-2.73, maker-scaffold1271-snap-gene-1.16,
maker-scaffold2615-augustus-gene-3.52, augustus_masked-scaffold1127-abinit-gene-0.8, maker-scaffold3193-snap-gene-0.31, augustus_masked-scaffold470-abinit-gene-0.2, maker-scaffold6986-augustus-gene-0.37, snap_masked-scaffold725-abinit-gene-0.24, maker-scaffold9225-augustus-gene-0.15, maker-scaffold740-snap-gene-1.36, maker-scaffold4826-snap-gene-0.35, augustus_masked-scaffold2449-abinit-gene-0.0, augustus_masked-scaffold624-abinit-gene-1.4, maker-scaffold465-snap-gene-0.30, snap_masked-scaffold28-abinit-gene-0.11, maker-scaffold2372-augustus-gene-1.40, augustus_masked-scaffold3639-abinit-gene-0.4, maker-scaffold6472-snap-gene-0.37, maker-scaffold4656-augustus-gene-0.10, maker-scaffold3333-snap-gene-0.50, maker-scaffold3140-snap-gene-0.37, augustus_masked-scaffold1986-abinit-gene-0.2, maker-scaffold157-snap-gene-1.19, snap_masked-scaffold3846-abinit-gene-0.7, maker-scaffold6847-snap-gene-0.58, maker-scaffold445-snap-gene-1.37, maker-scaffold1919-snap-gene-0.42,
maker-scaffold1118-snap-gene-0.49, maker-scaffold1761-augustus-gene-1.37, augustus_masked-scaffold1770-abinit-gene-2.0, maker-scaffold565-augustus-gene-0.30, augustus_masked-scaffold2891-abinit-gene-1.6, maker-scaffold1052-snap-gene-1.57, maker-scaffold3067-snap-gene-0.33, maker-scaffold12272-augustus-gene-0.2, maker-scaffold2005-snap-gene-0.16, maker-scaffold2985-augustus-gene-0.17, maker-scaffold2360-augustus-gene-1.52, maker-scaffold3692-snap-gene-0.57, maker-scaffold2130-snap-gene-3.33, snap_masked-scaffold10297-abinit-gene-0.16, augustus_masked-scaffold5337-abinit-gene-0.0, maker-scaffold2777-snap-gene-1.59, maker-scaffold2905-augustus-gene-1.33, augustus_masked-scaffold6445-abinit-gene-0.4, snap_masked-scaffold4795-abinit-gene-1.23, maker-scaffold1033-augustus-gene-0.28, maker-scaffold2071-augustus-gene-1.32, maker-scaffold3570-snap-gene-0.40, maker-scaffold9503-snap-gene-0.12, maker-scaffold105-snap-gene-6.37, snap_masked-C8506019-abinit-gene-0.1,
maker-scaffold2434-snap-gene-0.37, maker-scaffold6042-snap-gene-0.49, snap_masked-scaffold1219-abinit-gene-0.18, maker-scaffold2842-snap-gene-0.5, snap_masked-scaffold10732-abinit-gene-0.3, maker-scaffold6671-snap-gene-2.31, augustus_masked-scaffold35-abinit-gene-1.3, maker-scaffold11060-snap-gene-0.39, maker-scaffold271-augustus-gene-4.23, maker-scaffold6398-augustus-gene-0.29, maker-scaffold2500-snap-gene-0.37, maker-scaffold4580-augustus-gene-0.36, snap_masked-scaffold4380-abinit-gene-2.9, maker-scaffold1137-snap-gene-0.37, augustus_masked-scaffold324-abinit-gene-2.0, maker-scaffold1346-snap-gene-0.57, maker-scaffold1219-augustus-gene-0.32, snap_masked-scaffold575-abinit-gene-0.11, maker-scaffold4692-snap-gene-0.34, maker-scaffold7159-augustus-gene-0.23, maker-scaffold5700-augustus-gene-0.16, maker-scaffold2404-augustus-gene-1.41, maker-scaffold6004-augustus-gene-0.48, snap_masked-scaffold5153-abinit-gene-0.31, maker-scaffold1023-snap-gene-0.45,
maker-scaffold21919-snap-gene-0.4, snap_masked-scaffold4895-abinit-gene-0.15, maker-scaffold1367-augustus-gene-0.14, maker-scaffold5315-augustus-gene-0.29, maker-scaffold6409-snap-gene-0.38, snap_masked-scaffold3453-abinit-gene-0.27, snap_masked-scaffold12170-abinit-gene-0.11, maker-scaffold4740-augustus-gene-0.20, maker-scaffold4760-augustus-gene-0.29, augustus_masked-scaffold1280-abinit-gene-0.11, augustus_masked-scaffold2433-abinit-gene-0.4, maker-scaffold2252-snap-gene-0.60, maker-scaffold2086-snap-gene-0.33, maker-scaffold1824-snap-gene-0.57, maker-scaffold82-snap-gene-0.31, augustus_masked-scaffold2606-abinit-gene-1.1, maker-scaffold1960-augustus-gene-0.19, maker-scaffold9823-snap-gene-0.16, maker-scaffold186-snap-gene-0.36, maker-scaffold10107-snap-gene-0.25, maker-scaffold3853-augustus-gene-0.25, maker-scaffold4814-snap-gene-0.33, maker-scaffold9016-snap-gene-0.34, maker-scaffold3908-augustus-gene-0.34, snap_masked-scaffold14755-abinit-gene-0.7,
maker-scaffold87-snap-gene-0.36, maker-scaffold5153-augustus-gene-0.47, snap_masked-scaffold6231-abinit-gene-0.20, maker-scaffold1148-augustus-gene-0.13, maker-scaffold9640-augustus-gene-0.27, maker-scaffold4729-snap-gene-1.9, augustus_masked-scaffold5527-abinit-gene-0.0, maker-scaffold4621-snap-gene-0.39, augustus_masked-scaffold7196-abinit-gene-0.3, snap_masked-scaffold10471-abinit-gene-0.14, maker-scaffold2024-snap-gene-0.23, maker-scaffold4636-snap-gene-0.26, maker-scaffold8237-augustus-gene-0.18, maker-scaffold763-snap-gene-1.25, maker-scaffold6708-augustus-gene-0.7, snap_masked-scaffold11489-abinit-gene-0.7, maker-scaffold6398-snap-gene-1.15, maker-scaffold11367-snap-gene-1.31, augustus_masked-scaffold404-abinit-gene-6.2, maker-scaffold5020-augustus-gene-0.26, maker-scaffold4621-augustus-gene-1.17, maker-scaffold629-snap-gene-0.32, maker-scaffold879-snap-gene-0.25, maker-scaffold4524-snap-gene-0.20, maker-scaffold3042-augustus-gene-0.41,
maker-scaffold103-snap-gene-0.54, maker-scaffold7349-augustus-gene-0.30, maker-scaffold5383-snap-gene-0.50, maker-scaffold1897-snap-gene-0.16, maker-scaffold6284-augustus-gene-0.34, maker-scaffold3039-snap-gene-1.34, snap_masked-scaffold3308-abinit-gene-1.23, maker-scaffold8421-snap-gene-0.27, snap_masked-scaffold2891-abinit-gene-0.14, snap_masked-scaffold535-abinit-gene-1.14, maker-scaffold2408-snap-gene-0.34, maker-scaffold111-snap-gene-1.22, maker-scaffold2028-snap-gene-0.30, maker-scaffold14600-snap-gene-0.25, maker-scaffold1293-augustus-gene-0.41, maker-scaffold1906-augustus-gene-2.38, maker-scaffold2277-snap-gene-0.35, maker-scaffold2876-augustus-gene-1.28, maker-scaffold4590-augustus-gene-0.31, snap_masked-scaffold8111-abinit-gene-0.11, snap_masked-scaffold3971-abinit-gene-0.29, maker-scaffold5486-snap-gene-0.40, maker-scaffold3958-augustus-gene-3.28, maker-scaffold3073-snap-gene-0.52, maker-scaffold2913-augustus-gene-4.34,
maker-scaffold6947-augustus-gene-0.33, augustus_masked-scaffold1043-abinit-gene-0.3, maker-scaffold3858-augustus-gene-1.16, snap_masked-scaffold3936-abinit-gene-0.17, maker-scaffold2566-augustus-gene-0.34, maker-scaffold1700-snap-gene-0.34, maker-scaffold3397-augustus-gene-1.21, maker-scaffold1050-snap-gene-0.51, augustus_masked-scaffold1973-abinit-gene-1.3, maker-scaffold7013-snap-gene-0.35, maker-scaffold5971-snap-gene-0.19, maker-scaffold11676-snap-gene-0.30, snap_masked-scaffold115-abinit-gene-0.24, maker-scaffold2400-augustus-gene-2.38, maker-scaffold2667-augustus-gene-0.19, maker-scaffold1341-augustus-gene-1.40, maker-scaffold371-snap-gene-2.41, augustus_masked-scaffold982-abinit-gene-0.12, snap_masked-scaffold2033-abinit-gene-0.17, maker-scaffold4438-augustus-gene-0.36, snap_masked-scaffold2780-abinit-gene-0.28, augustus_masked-scaffold1493-abinit-gene-0.10, maker-scaffold489-snap-gene-1.64, maker-scaffold762-augustus-gene-2.33, maker-scaffold19358-augustus-gene-0.2,
maker-scaffold2031-snap-gene-0.41, maker-scaffold1361-augustus-gene-0.35, maker-scaffold11367-snap-gene-0.50, maker-scaffold2074-augustus-gene-3.37, maker-scaffold15879-augustus-gene-0.11, maker-scaffold5353-augustus-gene-0.25, snap_masked-scaffold768-abinit-gene-0.24, maker-scaffold3453-snap-gene-0.43, maker-scaffold815-augustus-gene-1.34, maker-scaffold4117-augustus-gene-0.41, maker-scaffold2759-augustus-gene-0.17, maker-scaffold714-snap-gene-0.27, maker-scaffold9806-augustus-gene-0.24, maker-scaffold7842-snap-gene-0.27, maker-scaffold375-augustus-gene-0.30, augustus_masked-scaffold4152-abinit-gene-1.4, snap_masked-scaffold1118-abinit-gene-2.20, maker-scaffold5879-augustus-gene-0.13, augustus_masked-scaffold651-abinit-gene-0.9, maker-scaffold7245-snap-gene-0.44, augustus_masked-scaffold12229-abinit-gene-0.0, maker-scaffold6986-augustus-gene-0.39, maker-scaffold882-snap-gene-1.56, maker-scaffold2717-augustus-gene-0.39, maker-scaffold11778-snap-gene-0.26,
maker-scaffold4394-snap-gene-0.28, maker-scaffold5324-snap-gene-0.22, maker-scaffold9444-snap-gene-0.29, maker-scaffold1297-augustus-gene-1.33, maker-scaffold2903-augustus-gene-1.21, maker-scaffold12053-augustus-gene-0.21, maker-scaffold2421-augustus-gene-0.30, maker-scaffold7030-snap-gene-0.54, maker-scaffold5640-snap-gene-0.33, snap_masked-scaffold55-abinit-gene-1.21, maker-scaffold441-snap-gene-0.31, maker-scaffold6040-snap-gene-1.43, maker-scaffold3582-augustus-gene-0.21, maker-scaffold2626-snap-gene-0.53, augustus_masked-scaffold3714-abinit-gene-0.7, maker-scaffold108-snap-gene-0.24, maker-scaffold1750-augustus-gene-1.35, maker-scaffold10948-snap-gene-0.32, maker-scaffold3250-snap-gene-0.36, maker-scaffold9926-augustus-gene-0.48, maker-scaffold10665-augustus-gene-0.10, maker-scaffold2092-augustus-gene-1.19, augustus_masked-scaffold15942-abinit-gene-0.0, maker-scaffold5841-augustus-gene-1.48, augustus_masked-scaffold368-abinit-gene-0.6,
snap_masked-scaffold2199-abinit-gene-1.24, maker-scaffold5985-augustus-gene-0.32, maker-scaffold4585-augustus-gene-2.15, maker-scaffold6084-augustus-gene-0.29, maker-scaffold2244-augustus-gene-1.50, snap_masked-scaffold6548-abinit-gene-0.8, maker-scaffold3062-augustus-gene-0.24, maker-scaffold1490-snap-gene-2.46, maker-scaffold1490-augustus-gene-0.30, maker-scaffold7491-augustus-gene-0.12, augustus_masked-scaffold10607-abinit-gene-0.2, maker-scaffold16012-snap-gene-0.51, maker-scaffold2936-augustus-gene-2.27, maker-scaffold832-augustus-gene-0.37, augustus_masked-scaffold2267-abinit-gene-0.2, maker-scaffold2660-augustus-gene-2.12, maker-scaffold4556-augustus-gene-0.31, maker-scaffold783-augustus-gene-1.47, maker-scaffold82-snap-gene-2.44, maker-scaffold2309-augustus-gene-0.8, snap_masked-scaffold8652-abinit-gene-0.19, maker-scaffold11317-augustus-gene-0.9, maker-scaffold1215-augustus-gene-0.41, maker-scaffold3116-augustus-gene-2.38, maker-scaffold655-snap-gene-0.30,
maker-scaffold3506-snap-gene-0.39, maker-scaffold13089-snap-gene-0.18, maker-scaffold1984-augustus-gene-1.23, maker-scaffold1197-snap-gene-1.49, snap_masked-scaffold2360-abinit-gene-3.5, maker-scaffold6042-augustus-gene-1.52, maker-scaffold10224-snap-gene-0.19, maker-scaffold805-augustus-gene-0.48, snap_masked-scaffold548-abinit-gene-1.8, augustus_masked-scaffold711-abinit-gene-0.9, maker-scaffold10768-snap-gene-0.19, maker-scaffold103-snap-gene-1.24, snap_masked-scaffold252-abinit-gene-1.5, maker-scaffold4965-augustus-gene-0.11, maker-scaffold1669-snap-gene-3.48, maker-scaffold11438-snap-gene-0.28, maker-scaffold6642-augustus-gene-0.31, maker-scaffold3512-snap-gene-1.18, maker-scaffold116-augustus-gene-0.40, maker-scaffold482-snap-gene-0.43, maker-scaffold5041-snap-gene-1.50, maker-scaffold16291-augustus-gene-0.2, augustus_masked-scaffold3275-abinit-gene-0.2, maker-scaffold4918-snap-gene-1.38, maker-scaffold322-augustus-gene-0.26,
maker-scaffold2885-augustus-gene-0.20, snap_masked-scaffold2688-abinit-gene-0.22, maker-scaffold1529-augustus-gene-0.30, maker-scaffold371-snap-gene-0.42, snap_masked-scaffold4682-abinit-gene-0.16, maker-scaffold2804-snap-gene-1.25, maker-scaffold1800-augustus-gene-0.23, snap_masked-scaffold1004-abinit-gene-0.34, snap_masked-scaffold9539-abinit-gene-0.22, maker-scaffold1979-augustus-gene-0.33, augustus_masked-scaffold5486-abinit-gene-2.0, maker-scaffold7058-augustus-gene-0.24, maker-scaffold9235-snap-gene-0.21, snap_masked-scaffold1576-abinit-gene-0.40, maker-scaffold305-snap-gene-0.27, snap_masked-scaffold12082-abinit-gene-0.26, maker-scaffold636-snap-gene-2.28, maker-scaffold1322-snap-gene-0.46, augustus_masked-scaffold1580-abinit-gene-2.4, maker-scaffold2616-snap-gene-3.31, maker-scaffold958-snap-gene-0.47, snap_masked-scaffold1008-abinit-gene-1.20, maker-scaffold2906-snap-gene-1.39, maker-scaffold2162-augustus-gene-0.37, snap_masked-scaffold8798-abinit-gene-0.10,
augustus_masked-scaffold3682-abinit-gene-1.9, maker-scaffold6039-augustus-gene-0.31, maker-scaffold2025-augustus-gene-3.30, maker-scaffold2406-augustus-gene-0.16, maker-scaffold3660-augustus-gene-0.17, snap_masked-scaffold3971-abinit-gene-0.28, maker-scaffold4174-augustus-gene-1.37, maker-scaffold8112-augustus-gene-0.23, maker-scaffold1083-snap-gene-1.51, maker-scaffold2717-snap-gene-1.27, maker-scaffold3836-snap-gene-0.6, maker-scaffold10273-augustus-gene-0.24, snap_masked-scaffold786-abinit-gene-2.12, maker-scaffold2217-snap-gene-0.41, maker-scaffold9586-snap-gene-0.12, maker-scaffold9388-snap-gene-0.22, augustus_masked-scaffold375-abinit-gene-0.3, maker-scaffold5547-augustus-gene-0.44, maker-scaffold5210-snap-gene-0.32, maker-scaffold2112-snap-gene-3.29, maker-scaffold5973-augustus-gene-1.16, maker-scaffold6383-snap-gene-0.35, maker-scaffold3449-augustus-gene-1.36, maker-scaffold7856-snap-gene-0.35, maker-scaffold395-snap-gene-1.23,
maker-scaffold371-augustus-gene-0.32, maker-scaffold1483-augustus-gene-1.33, snap_masked-scaffold1892-abinit-gene-1.13, augustus_masked-scaffold475-abinit-gene-0.0, maker-scaffold2444-augustus-gene-1.34, maker-scaffold8769-snap-gene-0.3, maker-scaffold116-augustus-gene-0.35, maker-scaffold3283-snap-gene-0.49, maker-scaffold5712-augustus-gene-0.31, maker-scaffold1260-snap-gene-1.27, maker-scaffold5482-augustus-gene-1.49, maker-scaffold10605-augustus-gene-0.22, maker-scaffold3732-augustus-gene-0.23, maker-scaffold5502-snap-gene-0.25, maker-scaffold4725-augustus-gene-1.34, maker-scaffold8224-augustus-gene-0.16, augustus_masked-scaffold4278-abinit-gene-0.1, maker-scaffold5345-snap-gene-1.36, augustus_masked-scaffold7773-abinit-gene-0.5, augustus_masked-scaffold16737-abinit-gene-0.0, maker-scaffold1770-augustus-gene-1.35, maker-scaffold599-snap-gene-1.48, maker-scaffold1984-snap-gene-1.27, maker-scaffold2697-snap-gene-1.44, maker-scaffold2913-snap-gene-1.44,
maker-scaffold2551-snap-gene-0.36, maker-scaffold1315-augustus-gene-1.6, maker-scaffold4562-augustus-gene-0.13, maker-scaffold1582-augustus-gene-0.16, maker-scaffold4132-snap-gene-0.19, maker-scaffold5326-snap-gene-0.18, maker-scaffold4047-snap-gene-0.32, maker-scaffold773-augustus-gene-0.29, maker-scaffold15257-augustus-gene-0.7, maker-scaffold5892-snap-gene-0.25, maker-scaffold884-augustus-gene-0.39, maker-scaffold1420-snap-gene-0.38, maker-scaffold10611-augustus-gene-0.33, maker-scaffold3924-snap-gene-0.13, maker-scaffold196-snap-gene-0.40, maker-scaffold5339-snap-gene-0.43, maker-scaffold4605-augustus-gene-1.18, maker-scaffold8228-augustus-gene-0.31, snap_masked-scaffold2890-abinit-gene-1.30, maker-scaffold730-augustus-gene-0.10, maker-scaffold7613-augustus-gene-0.37, maker-scaffold2163-augustus-gene-1.47, maker-scaffold12329-snap-gene-0.30, maker-scaffold4004-snap-gene-0.14, maker-scaffold6441-snap-gene-0.27,
snap_masked-scaffold2422-abinit-gene-1.30, snap_masked-scaffold25-abinit-gene-1.19, maker-scaffold4952-snap-gene-0.44, maker-scaffold3853-snap-gene-0.34, maker-scaffold5049-snap-gene-0.37, maker-scaffold9623-snap-gene-0.32, maker-scaffold1181-snap-gene-0.23, maker-scaffold1327-augustus-gene-3.33, snap_masked-scaffold3182-abinit-gene-0.18, maker-scaffold5861-augustus-gene-1.25, maker-scaffold19013-augustus-gene-0.7, maker-scaffold5283-augustus-gene-0.40, maker-scaffold2168-augustus-gene-0.49, maker-scaffold5067-snap-gene-0.34, maker-scaffold1402-snap-gene-0.52, maker-scaffold2019-augustus-gene-1.16, maker-scaffold1976-snap-gene-0.26, maker-scaffold10686-augustus-gene-0.14, maker-scaffold10715-snap-gene-0.3, maker-scaffold4687-snap-gene-1.48, maker-scaffold1329-augustus-gene-0.31, maker-scaffold1599-snap-gene-0.28, maker-scaffold321-augustus-gene-1.35, maker-scaffold3322-snap-gene-0.42, maker-scaffold7842-snap-gene-1.38
